Purine and Pyrimidine Biosynthesis in Mycoplasma wenyonii str Massachusetts
Subsystem of EMBL GEMs Mycoplasma wenyonii str Massachusetts, a genome-scale metabolic model of Mycoplasma wenyonii str Massachusetts. It holds 10 reactions and 6 genes.
The model file names no subsystems; reactions are grouped by the subsystem or pathway that their identifiers have in BiGG, VMH, KEGG or MetaCyc, so a group may be only a fragment of its pathway.

1. Adenylosuccinate synthase (ADSS), EC 6.3.4.4
   L-Aspartate + GTP + IMP -> N6-(1,2-Dicarboxyethyl)-AMP + GDP + 2 H+ + Phosphate  (cytosol)
   Genes: WP_014850013.1

2. Adenylsuccinate lyase (ADSL1r), EC 4.3.2.2
   N6-(1,2-Dicarboxyethyl)-AMP <-> AMP + Fumarate  (cytosol)
   Genes: WP_014849744.1

3. Adenylosuccinate lyase (ADSL2r), EC 4.3.2.2
   (S)-2-[5-Amino-1-(5-phospho-D-ribosyl)imidazole-4-carboxamido]succinate <-> 5-Amino-1-(5-Phospho-D-ribosyl)imidazole-4-carboxamide + Fumarate  (cytosol)
   Genes: WP_014849744.1

4. Aminoimidazole riboside kinase (AIRSK)
   ATP + Aminoimidazole-riboside -> ADP + 5-amino-1-(5-phospho-D-ribosyl)imidazole + H+  (cytosol)

5. CTP synthase (glutamine) (CTPS2), EC 6.3.4.2
   ATP + L-Glutamine + H2O + UTP -> ADP + CTP + L-Glutamate + 2 H+ + Phosphate  (cytosol)
   Genes: WP_014849672.1

6. IMP cyclohydrolase (IMPC), EC 3.5.4.10
   H2O + IMP <-> 5-Formamido-1-(5-phospho-D-ribosyl)imidazole-4-carboxamide  (cytosol)

7. IMP dehydrogenase (IMPD), EC 1.1.1.205
   H2O + IMP + NAD+ -> H+ + NADH + Xanthosine 5'-phosphate  (cytosol)
   Genes: WP_014849572.1

8. GMP synthase (GMPS2), EC 6.3.5.2
   ATP + L-Glutamine + H2O + Xanthosine 5'-phosphate -> AMP + L-Glutamate + GMP + 2 H+ + Diphosphate  (cytosol)
   Genes: WP_014849924.1

9. Guanylate kinase  GMPdATP (GK2), EC 2.7.4.8
   DATP + GMP <-> DADP + GDP  (cytosol)
   Genes: WP_014849682.1

10. Phosphoribosylaminoimidazolesuccinocarboxamide synthase (PRASCSi), EC 6.3.2.6
   5-amino-1-(5-phospho-D-ribosyl)imidazole-4-carboxylate + L-Aspartate + ATP -> (S)-2-[5-Amino-1-(5-phospho-D-ribosyl)imidazole-4-carboxamido]succinate + ADP + H+ + Phosphate  (cytosol)

Genes: WP_014849744.1, WP_014850013.1, WP_014849672.1, WP_014849682.1, WP_014849924.1, WP_014849572.1